Pyruvate metabolism in Terribacillus saccharophilus
Subsystem of KBase model GCF_000725365.1, a genome-scale metabolic model of Terribacillus saccharophilus. It holds 5 reactions and 7 genes.
The model file names no subsystems; reactions are grouped by the subsystem or pathway that their identifiers have in BiGG, VMH, KEGG or MetaCyc, so a group may be only a fragment of its pathway.

- H2O + NAD + L-Lactaldehyde <=> NADH + 2 H+ + L-Lactate in the cytosol. (S)-lactaldehyde:NAD+ oxidoreductase (EC 1.2.1.-, 1.2.1.21, 1.2.1.22), encoded by GZ22_RS08550 or (aldA and aldA).
- 2 Cytochrome c3+ + L-Lactate <=> Pyruvate + 2 H+ + 2 Cytochrome c2+ in the cytosol. (S)-Lactate:ferricytochrome-c 2-oxidoreductase (EC 1.1.2.3), encoded by GZ22_RS00605 and GZ22_RS02070.
- NAD + L-Malate => NADH + CO2 + Pyruvate in the cytosol. (S)-malate:NAD+ oxidoreductase (decarboxylating) (EC 1.1.1.38, 1.1.1.39), encoded by GZ22_RS01095.
- NADP + L-Malate => NADPH + CO2 + Pyruvate in the cytosol. (S)-Malate:NADP+ oxidoreductase(oxaloacetate-decarboxylating) (EC 1.1.1.40), encoded by ystJ and ystJ.
- (R)-S-Lactoylglutathione <=> GSH + 2-Oxopropanal in the cytosol. (R)-S-Lactoylglutathione methylglyoxal-lyase (isomerizing) (EC 4.4.1.5), encoded by GZ22_RS17380.